Isopentenyl diphosphate biosynthesis via DXP pathway in Prevotella multiformis DSM 16608

Class: Isoprenoid biosynthesis. Proteins placed by automatic annotation (unreviewed entries).

Sub-pathway: isopentenyl diphosphate from 1-deoxy-D-xylulose 5-phosphate
Step 1 of 6: 1-deoxy-D-xylulose-5-phosphate reductoisomerase (EC 1.1.1.267). Genes: dxr (HMPREF9141_1420, F0F753)
  2-C-methyl-D-erythritol 4-phosphate + NADP(+) = 1-deoxy-D-xylulose 5-phosphate + NADPH + H(+) [RHEA:13717]
Step 2 of 6: 2-C-methyl-D-erythritol 4-phosphate cytidylyltransferase (EC 2.7.7.60). Genes: ispD (HMPREF9141_0013, F0F347)
  2-C-methyl-D-erythritol 4-phosphate + CTP + H(+) = 4-CDP-2-C-methyl-D-erythritol + diphosphate [RHEA:13429]
Step 3 of 6: 4-(cytidine 5'-diphospho)-2-C-methyl-D-erythritol kinase (EC 2.7.1.148). Genes: ispE (HMPREF9141_1683, F0F7W6)
  4-CDP-2-C-methyl-D-erythritol + ATP = 4-CDP-2-C-methyl-D-erythritol 2-phosphate + ADP + H(+) [RHEA:18437]
Step 4 of 6: 2-C-methyl-D-erythritol 2,4-cyclodiphosphate synthase (EC 4.6.1.12). Genes: ispF (HMPREF9141_0053, F0F387)
  4-CDP-2-C-methyl-D-erythritol 2-phosphate = 2-C-methyl-D-erythritol 2,4-cyclic diphosphate + CMP [RHEA:23864]
Step 5 of 6: (E)-4-hydroxy-3-methylbut-2-enyl-diphosphate synthase (flavodoxin) (EC 1.17.7.3). Genes: ispG (HMPREF9141_0191, F0F3M5)
  (2E)-4-hydroxy-3-methylbut-2-enyl diphosphate + oxidized [flavodoxin] + H2O + 2 H(+) = 2-C-methyl-D-erythritol 2,4-cyclic diphosphate + reduced [flavodoxin] [RHEA:43604]
Step 6 of 6: 4-hydroxy-3-methylbut-2-enyl diphosphate reductase (EC 1.17.7.4). Genes: ispH (HMPREF9141_1935, F0F8L8)
  isopentenyl diphosphate + 2 oxidized [2Fe-2S]-[ferredoxin] + H2O = (2E)-4-hydroxy-3-methylbut-2-enyl diphosphate + 2 reduced [2Fe-2S]-[ferredoxin] + 2 H(+) [RHEA:24488]
  dimethylallyl diphosphate + 2 oxidized [2Fe-2S]-[ferredoxin] + H2O = (2E)-4-hydroxy-3-methylbut-2-enyl diphosphate + 2 reduced [2Fe-2S]-[ferredoxin] + 2 H(+) [RHEA:24825]
